Organism: Bacillus oleivorans. Proteins placed by automatic annotation (unreviewed entries).

Sub-pathway: spermidine from putrescine
Step 1 of 1: spermidine synthase (EC 2.5.1.16). Genes: speE (SAMN05877753_101234, A0A285CH55), speE (SAMN05877753_10159, A0A285CIA5), speH (SAMN05877753_11041, A0A285D4H5)
  S-adenosyl 3-(methylsulfanyl)propylamine + putrescine = S-methyl-5'-thioadenosine + spermidine + H(+) [RHEA:12721]

Pathway: spermidine biosynthesis (amine and polyamine biosynthesis) in Bacillus oleivorans.
